7,8-dihydroneopterin triphosphate biosynthesis in Lepidopterella palustris CBS 459.81

Class: Cofactor biosynthesis. Proteins placed by automatic annotation (unreviewed entries).

Other members. Genes: K432DRAFT_312415 (A0A8E2DXJ3), K432DRAFT_308806 (A0A8E2JAH5)
